Path2Models BMID000000140883: Nitrogen metabolism
Organism: Methanopyrus kandleri (strain AV19 / DSM 6324 / JCM 9639 / NBRC 100938)
5 reactions and 3 genes.
The model assigns no subsystems; reactions are grouped by the KEGG pathway of their KEGG reaction, so a group may be only a fragment of its pathway. Arrows are two-way because the pipeline did not curate directions.

1. L-Glutamate:ammonia ligase (ADP-forming) (MNXR32767_i), EC 6.3.1.2
   H(+) + L-glutamine zwitterion + ADP + phosphate <-> NH4(+) + ATP + L-glutamate  (intracellular)
   Genes: glnA [MK0338]

2. L-glutamate:NAD+ oxidoreductase (transaminating) (MNXR31608_i), EC 1.4.1.14
   H(+) + NADH(2-) + 2-oxoglutarate + L-glutamine zwitterion <-> NAD(+) + 2 L-glutamate  (intracellular)
   Genes: MK_RS00565 [MK0103]

3. L-Glutamate:NADP+ oxidoreductase (transaminating) (MNXR31609_i), EC 1.4.1.13
   H(+) + 2-oxoglutarate + L-glutamine zwitterion + NADPH <-> NADP(+) + 2 L-glutamate  (intracellular)
   Genes: MK_RS00565 [MK0103]

4. reduced ferredoxin:dinitrogen oxidoreductase (ATP-hydrolysing) (MNXR56267_i), EC 1.18.6.1
   8 H(+) + 8 reduced ferredoxin + 16 H2O + 16 ATP + dinitrogen <-> 2 NH4(+) + 8 oxidized ferredoxin + 16 ADP + 16 phosphate + H2  (intracellular)
   Genes: MK_RS07580 [MK1416]

5. Reduced flavodoxin:dinitrogen oxidoreductase (ATP-hydrolysing) (MNXR59798_i), EC 1.19.6.1
   H2O + ATP + 6 a reduced flavodoxin + dinitrogen <-> 2 NH4(+) + 6 an oxidized flavodoxin + ADP + phosphate  (intracellular)
   Genes: MK_RS07580 [MK1416]

Genes: glnA, MK_RS07580, MK_RS00565